CMP-3-deoxy-D-manno-octulosonate biosynthesis in Volucribacter psittacicida

Class: Nucleotide-sugar biosynthesis. Proteins placed by automatic annotation (unreviewed entries).

Sub-pathway: CMP-3-deoxy-D-manno-octulosonate from 3-deoxy-D-manno-octulosonate and CTP
Step 1 of 1: 3-deoxy-manno-octulosonate cytidylyltransferase (EC 2.7.7.38). Genes: kdsB (EV694_0222, A0A4V2PCJ8)
  3-deoxy-alpha-D-manno-oct-2-ulosonate + CTP = CMP-3-deoxy-beta-D-manno-octulosonate + diphosphate [RHEA:23448]
